Organism: Lolium perenne
Source: MapMan bin assignment (PLAZA 5.0)

Subgroup 1 (2):
V3.Lp_chr3_0G2860, V3.Lp_chr6_0G14314

Subgroup 2 (1):
V3.Lp_chr5_0G5772

MapMan bin: Protein homeostasis > ubiquitin-proteasome system > ubiquitin-fold protein conjugation > RUB/NEDD8 conjugation (neddylation) > RUB ligase E3 activities
Identifier: 19.2.2.3.4
Parent bin: Protein homeostasis > ubiquitin-proteasome system > ubiquitin-fold protein conjugation > RUB/NEDD8 conjugation (neddylation)
Child terms with annotated genes: Protein homeostasis > ubiquitin-proteasome system > ubiquitin-fold protein conjugation > RUB/NEDD8 conjugation (neddylation) > RUB ligase E3 activities > RUB ligase E3 protein (RBX1) (2); Protein homeostasis > ubiquitin-proteasome system > ubiquitin-fold protein conjugation > RUB/NEDD8 conjugation (neddylation) > RUB ligase E3 activities > RUB ligase E3 protein (DCN1) (1)
